A KEGG organism pathway
Organism: Atlantibacter hermannii (Prokaryotes > Bacteria > Enterobacteria > Atlantibacter)
Derived from the reference map by orthology, which does not show that the pathway is active here.

[Reactions]
* L-Selenocysteine => L-Alanine + Hydrogen selenide. L-Selenocysteine + Reduced acceptor <=> Hydrogen selenide + L-Alanine + Acceptor (R03599, EC 4.4.1.16). Catalysed by cysteine desulfurase / selenocysteine lyase: sufS (NCTC12129_02327).
* Hydrogen selenide => Selenophosphoric acid. ATP + Hydrogen selenide + H2O <=> AMP + Selenophosphoric acid + Orthophosphate (R03595, EC 2.7.9.3). Catalysed by selenide, water dikinase: selD (NCTC12129_02259).
* L-Seryl-tRNA(Sec) + Selenophosphoric acid => L-Selenocysteinyl-tRNA(Sec). L-Seryl-tRNA(Sec) + Selenophosphoric acid <=> L-Selenocysteinyl-tRNA(Sec) + Orthophosphate (R08219, EC 2.9.1.1). Catalysed by L-seryl-tRNA(Ser) seleniumtransferase: selA_1 (NCTC12129_00096), selA_2 (NCTC12129_00567).
* Selenate => Adenylyl selenate. ATP + Selenate <=> Diphosphate + Adenylyl selenate (R04929, EC 2.7.7.4). Catalysed by sulfate adenylyltransferase subunit 1: cysN_1 (NCTC12129_03952); sulfate adenylyltransferase subunit 2: cysD (NCTC12129_03954).
* L-Selenocysteine => L-Selenocystathionine. O-Phosphorylhomoserine + L-Selenocysteine <=> L-Selenocystathionine + Orthophosphate (R04944, EC 2.5.1.48). Catalysed by cystathionine gamma-synthase: metB (NCTC12129_04822).
* L-Selenocystathionine => Selenohomocysteine. L-Selenocystathionine + H2O <=> Selenohomocysteine + Ammonia + Pyruvate (R04941, EC 4.4.1.13). Catalysed by cysteine-S-conjugate beta-lyase: metC_1 (NCTC12129_00845), metC_2 (NCTC12129_02592); cysteine-S-conjugate beta-lyase: patB (NCTC12129_01965), malY (NCTC12129_02381).
* Selenohomocysteine => L-Selenomethionine. Selenohomocysteine + 5-Methyltetrahydropteroyltri-L-glutamate <=> L-Selenomethionine + Tetrahydropteroyltri-L-glutamate (R09365, EC 2.1.1.13, 2.1.1.14). Catalysed by 5-methyltetrahydrofolate--homocysteine methyltransferase: metH_1 (NCTC12129_04628), metH_2 (NCTC12129_04629); 5-methyltetrahydropteroyltriglutamate--homocysteine methyltransferase: metE (NCTC12129_04721).
* L-Selenomethionine => Selenomethionyl-tRNA(Met). ATP + L-Selenomethionine + tRNA(Met) <=> AMP + Diphosphate + Selenomethionyl-tRNA(Met) (R04773, EC 6.1.1.10). Catalysed by methionyl-tRNA synthetase: metG (NCTC12129_01716).
* L-Selenocysteine => L-Selenocystathionine. O-Succinyl-L-homoserine + L-Selenocysteine <=> L-Selenocystathionine + Succinate (R04946, EC 2.5.1.48). Catalysed by cystathionine gamma-synthase: metB.
* Selenate => Selenite. Selenite + H2O + Ferricytochrome c <=> Selenate + Ferrocytochrome c (R07229, EC 1.97.1.9). Catalysed by putative selenate reductase: gltD_1 (NCTC12129_04060); putative selenate reductase molybdopterin-binding subunit: hcrA_3 (NCTC12129_04063); putative selenate reductase FAD-binding subunit: ndhF (NCTC12129_04062).
* Selenite => Hydrogen selenide. Hydrogen selenide + 3 NADP+ + 3 H2O <=> Selenite + 3 NADPH + 5 H+ (R03596, EC 1.8.1.9). Catalysed by thioredoxin reductase (NADPH): trxB (NCTC12129_01832).
* Methylselenic acid => Methaneselenol. 2 NADPH + 2 H+ + Methylselenic acid <=> 2 NADP+ + 2 H2O + Methaneselenol (R09372, EC 1.8.1.9). Catalysed by thioredoxin reductase (NADPH): trxB.

Name of this pathway: Selenocompound metabolism - Atlantibacter hermannii
KEGG pathway ahn00450
Class: Metabolism > Metabolism of other amino acids
